Organism: Solanum lycopersicum
Source: MapMan bin assignment (MapMan store resource 539)

DASS family (4):
- LOC101257524 (tonoplast dicarboxylate transporter-like)
- LOC101250955 (dicarboxylate transporter 1, chloroplastic)
- Solyc01g105540
- LOC101263662 (dicarboxylate transporter 2.1, chloroplastic-like)

Putative silicon efflux transporter (2):
LOC101263323, LOC101259123

Proton:sodium cation antiporter (1):
LOC101251442

Phosphate transporter (7):
PHO1-1, PHO1-3, PHO1-5, PHO1-6, Solyc02g088240, Solyc05g013180, Solyc08g068240

MapMan bin: Solute transport > carrier-mediated transport > IT superfamily
Identifier: 24.2.7
Parent bin: Solute transport > carrier-mediated transport
Child terms with annotated genes: Solute transport > carrier-mediated transport > IT superfamily > DASS family (4); Solute transport > carrier-mediated transport > IT superfamily > putative silicon efflux transporter (LSI2) (2); Solute transport > carrier-mediated transport > IT superfamily > proton:sodium cation antiporter (NHD) (1); Solute transport > carrier-mediated transport > IT superfamily > phosphate transporter (PHO) (7)
